Organism: Solanum lycopersicum
Source: MapMan bin assignment (PLAZA 5.0)

Component DDR (3):
LOC101259506 LOC101259776 Solyc03g113500.4

Component DDW (1):
- LOC101258754 (uncharacterized LOC101258754)

MapMan bin: Chromatin organisation > nucleosome remodeling > ISWI chromatin remodeling complexes > ISWI-CDD complex
Identifier: 12.4.2.4
Parent bin: Chromatin organisation > nucleosome remodeling > ISWI chromatin remodeling complexes
Child terms with annotated genes: Chromatin organisation > nucleosome remodeling > ISWI chromatin remodeling complexes > ISWI-CDD complex > component DDR (3); Chromatin organisation > nucleosome remodeling > ISWI chromatin remodeling complexes > ISWI-CDD complex > component DDW (1)
